EMBL GEMs Legionella nautarum ATCC 49506: Sterol Biosynthesis
Organism: Legionella nautarum ATCC 49506
6 reactions and 3 genes.
The model file names no subsystems; reactions are grouped by the subsystem or pathway that their identifiers have in BiGG, VMH, KEGG or MetaCyc, so a group may be only a fragment of its pathway.

1. Mevalonate kinase  atp, EC 2.7.1.36
   ATP + R Mevalonate -> ADP + H+ + R 5 Phosphomevalonate  (cytosol)
   Genes: WP_058505987.1

2. Phosphomevalonate kinase, EC 2.7.4.2
   ATP + R 5 Phosphomevalonate -> ADP + R 5 Diphosphomevalonate  (cytosol)

3. Diphosphomevalonate decarboxylase, EC 4.1.1.33
   ATP + R 5 Diphosphomevalonate -> ADP + CO2 + Isopentenyl diphosphate + Phosphate  (cytosol)
   Genes: WP_058505667.1 or WP_058505988.1

4. Mevalonate kinase  ctp, EC 2.7.1.36
   CTP + R Mevalonate -> CDP + H+ + R 5 Phosphomevalonate  (cytosol)
   Genes: WP_058505987.1

5. Mevalonate kinase  gtp, EC 2.7.1.36
   GTP + R Mevalonate -> GDP + H+ + R 5 Phosphomevalonate  (cytosol)
   Genes: WP_058505987.1

6. Mevalonate kinase  utp, EC 2.7.1.36
   UTP + R Mevalonate -> H+ + UDP + R 5 Phosphomevalonate  (cytosol)
   Genes: WP_058505987.1